A KEGG organism pathway
Organism: Rhodococcus coprophilus (Prokaryotes > Bacteria > Actinomycetota > Rhodococcus)
Derived from the reference map by orthology, which does not show that the pathway is active here.

## Reaction sequence 1
Step 1: D-Glyceraldehyde 3-phosphate + Pyruvate <=> 1-Deoxy-D-xylulose 5-phosphate. Pyruvate + D-Glyceraldehyde 3-phosphate <=> 1-Deoxy-D-xylulose 5-phosphate + CO2 (R05636, EC 2.2.1.7). Catalysed by 1-deoxy-D-xylulose-5-phosphate synthase: dxs (NCTC10994_00780).
Step 2: 1-Deoxy-D-xylulose 5-phosphate => 2-C-Methyl-D-erythritol 4-phosphate. 2-C-Methyl-D-erythritol 4-phosphate + NADP+ <=> 1-Deoxy-D-xylulose 5-phosphate + NADPH + H+ (R05688, EC 1.1.1.267). Catalysed by 1-deoxy-D-xylulose-5-phosphate reductoisomerase: dxr (NCTC10994_00923).
Step 3: 2-C-Methyl-D-erythritol 4-phosphate => 4-(Cytidine 5'-diphospho)-2-C-methyl-D-erythritol. 2-C-Methyl-D-erythritol 4-phosphate + CTP <=> 4-(Cytidine 5'-diphospho)-2-C-methyl-D-erythritol + Diphosphate (R05633, EC 2.7.7.60). Catalysed by 2-C-methyl-D-erythritol 4-phosphate cytidylyltransferase: ispD (NCTC10994_02178).
Step 4: 4-(Cytidine 5'-diphospho)-2-C-methyl-D-erythritol => 2-Phospho-4-(cytidine 5'-diphospho)-2-C-methyl-D-erythritol. 4-(Cytidine 5'-diphospho)-2-C-methyl-D-erythritol + ATP <=> 2-Phospho-4-(cytidine 5'-diphospho)-2-C-methyl-D-erythritol + ADP (R05634, EC 2.7.1.148). Catalysed by 4-diphosphocytidyl-2-C-methyl-D-erythritol kinase: ispE (NCTC10994_01642).
Step 5: 2-Phospho-4-(cytidine 5'-diphospho)-2-C-methyl-D-erythritol => 2-C-Methyl-D-erythritol 2,4-cyclodiphosphate. 2-Phospho-4-(cytidine 5'-diphospho)-2-C-methyl-D-erythritol <=> 2-C-Methyl-D-erythritol 2,4-cyclodiphosphate + CMP (R05637, EC 4.6.1.12). Catalysed by 2-C-methyl-D-erythritol 2,4-cyclodiphosphate synthase: ispF (NCTC10994_02177).
Step 6: 2-C-Methyl-D-erythritol 2,4-cyclodiphosphate => 1-Hydroxy-2-methyl-2-butenyl 4-diphosphate. 2-C-Methyl-D-erythritol 2,4-cyclodiphosphate + 2 Reduced ferredoxin <=> 1-Hydroxy-2-methyl-2-butenyl 4-diphosphate + H2O + 2 Oxidized ferredoxin (R08689, EC 1.17.7.1). Catalysed by (E)-4-hydroxy-3-methylbut-2-enyl-diphosphate synthase: ispG (NCTC10994_00921). Alternatively: 1-Hydroxy-2-methyl-2-butenyl 4-diphosphate + H2O + Oxidized flavodoxin <=> 2-C-Methyl-D-erythritol 2,4-cyclodiphosphate + Reduced flavodoxin (R10859, EC 1.17.7.3). Catalysed by (E)-4-hydroxy-3-methylbut-2-enyl-diphosphate synthase: ispG.
Step 7: 1-Hydroxy-2-methyl-2-butenyl 4-diphosphate => Isopentenyl diphosphate. 1-Hydroxy-2-methyl-2-butenyl 4-diphosphate + 2 Reduced ferredoxin + 2 H+ <=> Isopentenyl diphosphate + 2 Oxidized ferredoxin + H2O (R05884, EC 1.17.7.4). Catalysed by 4-hydroxy-3-methylbut-2-en-1-yl diphosphate reductase: lytB (NCTC10994_01554).
Step 8: Isopentenyl diphosphate <=> Dimethylallyl diphosphate (R01123, EC 5.3.3.2). Catalysed by isopentenyl-diphosphate Delta-isomerase: idi (NCTC10994_02755).

## Reaction sequence 2
Step 1: Dimethylallyl diphosphate + Isopentenyl diphosphate => Geranyl diphosphate. Dimethylallyl diphosphate + Isopentenyl diphosphate <=> Diphosphate + Geranyl diphosphate (R01658, EC 2.5.1.1). Catalysed by geranylgeranyl diphosphate synthase, type I: crtE (NCTC10994_00032).
Step 2: Geranyl diphosphate + Isopentenyl diphosphate => trans,trans-Farnesyl diphosphate. Geranyl diphosphate + Isopentenyl diphosphate <=> Diphosphate + trans,trans-Farnesyl diphosphate (R02003, EC 2.5.1.10). Catalysed by geranylgeranyl diphosphate synthase, type I: crtE.
Step 3: trans,trans-Farnesyl diphosphate + Isopentenyl diphosphate => Geranylgeranyl diphosphate. trans,trans-Farnesyl diphosphate + Isopentenyl diphosphate <=> Diphosphate + Geranylgeranyl diphosphate (R02061, EC 2.5.1.29). Catalysed by geranylgeranyl diphosphate synthase, type I: crtE.

## Further reactions
Acetyl-CoA <=> Acetoacetyl-CoA. 2 Acetyl-CoA <=> CoA + Acetoacetyl-CoA (R00238, EC 2.3.1.16, 2.3.1.9). Catalysed by acetyl-CoA C-acetyltransferase: NCTC10994_01150, thlA (NCTC10994_01241), NCTC10994_01637, NCTC10994_02068, paaJ_2 (NCTC10994_02103), fadA_3 (NCTC10994_02332), NCTC10994_02559, fadA_5 (NCTC10994_02561), catF (NCTC10994_02813), bktB (NCTC10994_02881), paaJ_4 (NCTC10994_02898), NCTC10994_03000, NCTC10994_03059, fadI (NCTC10994_03160).
Geranyl diphosphate + Isopentenyl diphosphate => 2-cis,6-trans-Farnesyl diphosphate. Geranyl diphosphate + Isopentenyl diphosphate <=> 2-cis,6-trans-Farnesyl diphosphate + Diphosphate (R08528, EC 2.5.1.68). Catalysed by short-chain Z-isoprenyl diphosphate synthase: NCTC10994_01569.
1-Hydroxy-2-methyl-2-butenyl 4-diphosphate => Dimethylallyl diphosphate. Dimethylallyl diphosphate + 2 Oxidized ferredoxin + H2O <=> 1-Hydroxy-2-methyl-2-butenyl 4-diphosphate + 2 Reduced ferredoxin + 2 H+ (R08210, EC 1.17.7.4). Catalysed by 4-hydroxy-3-methylbut-2-en-1-yl diphosphate reductase: lytB.
trans,trans-Farnesyl diphosphate => di-trans,poly-cis-Undecaprenyl diphosphate. trans,trans-Farnesyl diphosphate + 8 Isopentenyl diphosphate <=> di-trans,poly-cis-Undecaprenyl diphosphate + 8 Diphosphate (R06447, EC 2.5.1.31). Catalysed by undecaprenyl diphosphate synthase: uppS (NCTC10994_04151).

Name of this pathway: Terpenoid backbone biosynthesis - Rhodococcus coprophilus
KEGG pathway rcr00900
Class: Metabolism > Metabolism of terpenoids and polyketides

## Modules complete in this genome
C10-C20 isoprenoid biosynthesis, bacteria (M00364)
C10-C20 isoprenoid biosynthesis, archaea (M00365)
C5 isoprenoid biosynthesis, non-mevalonate pathway (M00096)
